Organism: Flagellimonas hymeniacidonis. Proteins placed by automatic annotation (unreviewed entries).

Other members. Genes: FVB32_17125 (A0A5C8V1E6)

Pathway: dimethylallyl diphosphate biosynthesis (isoprenoid biosynthesis) in Flagellimonas hymeniacidonis.
